Organism: Gallus gallus

Inferred computationally, by protein orthology, from the curated human pathway; names of forms and residue numbers follow that pathway's proteins.

Steps in order:

Step 1. FGFR1b binds to FGF
Reaction: HS [extracellular region] + 2 FGFR1b-binding FGFs [extracellular region] + 2 FGFR1b [plasma membrane] -> FGFR1b homodimer bound to FGF [plasma membrane]
Positive regulators: FGF2:TGFBR3:GIPC1 [plasma membrane] | HS [extracellular region]
Where:
  HS = heparan sulfate
  FGFR1b-binding FGFs = any of FGF1, FGF2(143-288), FGF3, FGF10, FGF22
  FGFR1b homodimer bound to FGF = complex of HS, FGFR1b homodimer, 2 FGFR1b-binding FGFs
  FGFR1b homodimer = complex of 2 FGFR1b
  FGF2:TGFBR3:GIPC1 = complex of GIPC1, FGF2:TGFBR3
  FGF2:TGFBR3 = complex of TGFBR3, FGF2(143-288)
PMID: 16597617, 1556106, 24216509, 12791257, 16709412, 16045455, 15863029, 7917292
Next: step 2

Step 2. Autocatalytic phosphorylation of FGFR1b
Reaction: FGFR1b homodimer bound to FGF [plasma membrane] + 16 ATP [cytosol] -> 16 ADP [cytosol] + Activated FGFR1b homodimer [plasma membrane]
Enzyme or catalyst: FGFR1b homodimer bound to FGF [plasma membrane], protein tyrosine kinase activity (EC 2.7.10.2)
Where:
  Activated FGFR1b homodimer = complex of HS, p-8Y-FGFR1b dimer, 2 FGFR1b-binding FGFs
  p-8Y-FGFR1b dimer = complex of 2 p-8Y-FGFR1b (FGFR1)
  p-8Y-FGFR1b (FGFR1): with O4'-phospho-L-tyrosine at 463, O4'-phospho-L-tyrosine at 583, O4'-phospho-L-tyrosine at 585, O4'-phospho-L-tyrosine at 653, O4'-phospho-L-tyrosine at 654, O4'-phospho-L-tyrosine at 730, O4'-phospho-L-tyrosine at 766, O4'-phospho-L-tyrosine at 776
PMID: 8622701, 16507368, 1379698, 1656221
Leads on, in another pathway, to: Activated FGFR1 binds FRS2; Activated FGFR1 binds PLCG1; Activated FGFR1 binds FLRT1,2,3; Activated FGFR1 binds SHC1; Activated FGFR1 binds FRS3

Members (8): FGF1, FGF10, FGF2, FGF22, FGF3, FGFR1, GIPC1, TGFBR3

Pathway: FGFR1b ligand binding and activation
Reactome R-GGA-190370; GO: fibroblast growth factor receptor signaling pathway (GO:0008543)

Part of: FGFR1 ligand binding and activation

PMID: 16597617